Lipoprotein biosynthesis (signal peptide cleavage) in Bacteroides faecichinchillae

Class: Protein modification. Proteins placed by automatic annotation (unreviewed entries).

Other members. Genes: lspA (SAMN05444349_12528, A0A1M5CPD5)
